Organism: Oryza sativa Kitaake
Source: MapMan bin assignment (PLAZA 5.0)

Component a/SPO11 (2):
OsKitaake03g341100 OsKitaake08g037300

Component b/MTOP6b (1):
OsKitaake06g276900

Accessory component MIDGET (2):
OsKitaake02g037600, OsKitaake02g038300

Accessory component RHL1 (2):
OsKitaake06g292800, OsKitaake07g048200

MapMan bin: Cell cycle organisation > mitosis and meiosis > meiotic recombination > meiotic double strand break initiation > meiotic topoisomerase-VI complex
Identifier: 13.3.5.2.1
Parent bin: Cell cycle organisation > mitosis and meiosis > meiotic recombination > meiotic double strand break initiation
Child terms with annotated genes: Cell cycle organisation > mitosis and meiosis > meiotic recombination > meiotic double strand break initiation > meiotic topoisomerase-VI complex > component a/SPO11 (2); Cell cycle organisation > mitosis and meiosis > meiotic recombination > meiotic double strand break initiation > meiotic topoisomerase-VI complex > component b/MTOP6b (1); Cell cycle organisation > mitosis and meiosis > meiotic recombination > meiotic double strand break initiation > meiotic topoisomerase-VI complex > accessory component MIDGET (2); Cell cycle organisation > mitosis and meiosis > meiotic recombination > meiotic double strand break initiation > meiotic topoisomerase-VI complex > accessory component RHL1 (2)
